# Various types of N-glycan biosynthesis - Carlito syrichta (Philippine tarsier)
KEGG pathway csyr00513
Organism: Carlito syrichta (Philippine tarsier) (Eukaryotes > Animals > Mammals > Primates)
Derived from the reference map by orthology, which does not show that the pathway is active here.
Class: Metabolism > Glycan biosynthesis and metabolism

## Reactions
* (Glc)3 (GlcNAc)2 (Man)9 (PP-Dol)1 + Protein asparagine => Dolichyl diphosphate + (Glc)3 (GlcNAc)2 (Man)9 (Asn)1. Protein asparagine + G00008 <=> Dolichyl diphosphate + G00009 (R05976, EC 2.4.99.18). Catalysed by dolichyl-diphosphooligosaccharide---protein glycosyltransferase: STT3B (103262458), STT3A (103273964); dolichyl-diphosphooligosaccharide---protein glycosyltransferase subunit 1 (ribophorin I): RPN1 (103260581); dolichyl-diphosphooligosaccharide---protein glycosyltransferase subunit 2 (ribophorin II): RPN2 (103273860); dolichyl-diphosphooligosaccharide---protein glycosyltransferase subunit DAD1/OST2: 103264774, DAD1 (103267695); dolichyl-diphosphooligosaccharide---protein glycosyltransferase subunit DDOST/WBP1: DDOST (103254793); dolichyl-diphosphooligosaccharide---protein glycosyltransferase subunit MAGT1/TUSC3: TUSC3 (103265610), MAGT1 (103274384); oligosaccharyltransferase complex subunit OSTC: OSTC (103254778), 103265142; transmembrane protein 258: 103253950; dolichyl-diphosphooligosaccharide--protein glycosyltransferase subunit KCP2: KRTCAP2 (103251497).
* (GlcNAc)2 (Man)9 (Asn)1 => (GlcNAc)2 (Man)8 (Asn)1. H2O + G00011 <=> D-Mannose + G10694 (R06722, EC 3.2.1.209). Catalysed by endoplasmic reticulum Man9GlcNAc2 1,2-alpha-mannosidase: MAN1B1 (103269499).
* (GlcNAc)2 (Man)8 (Asn)1 => (GlcNAc)2 (Man)5 (Asn)1. G10694 + 3 H2O <=> G00012 + 3 D-Mannose (R12479, EC 3.2.1.113). Catalysed by mannosyl-oligosaccharide alpha-1,2-mannosidase: 103259417, MAN1A2 (103259674), MAN1C1 (103275669).
* (GlcNAc)3 (Man)5 (Asn)1 => (GlcNAc)3 (Man)3 (Asn)1. G00013 + 2 H2O <=> G00014 + 2 alpha-D-Mannose (R05984, EC 3.2.1.114). Catalysed by alpha-mannosidase II: MAN2A2 (103251650), MAN2A1 (103258927).
* (GlcNAc)3 (Man)3 (Asn)1 => (GlcNAc)4 (Man)3 (Asn)1. UDP-N-acetyl-D-glucosamine + G00014 <=> UDP + G00015 (R05985, EC 2.4.1.143). Catalysed by alpha-1,6-mannosyl-glycoprotein beta-1,2-N-acetylglucosaminyltransferase: MGAT2 (103276464).
* (GlcNAc)4 (Man)3 (Asn)1 => Core fucose. GDP-L-fucose + G00015 <=> GDP + Core fucose (R05988, EC 2.4.1.68). Catalysed by glycoprotein 6-alpha-L-fucosyltransferase: 103252886, 103260912, 103263350.
* Core fucose => (Gal)2 (GlcNAc)4 (LFuc)1 (Man)3 (Asn)1. 2 UDP-D-galactose + Core fucose <=> 2 UDP + G00017 (R05989, EC 2.4.1.38). Catalysed by beta-1,4-galactosyltransferase 1: B4GALT1 (103277047); beta-1,4-galactosyltransferase 2: B4GALT2 (103260760); beta-1,4-galactosyltransferase 3: B4GALT3 (103260248).
* (GlcNAc)3 (Man)3 (Asn)1 => (GlcNAc)3 (LFuc)1 (Man)3 (Asn)1. GDP-L-fucose + G00014 <=> GDP + G10770 (R09319, EC 2.4.1.68). Catalysed by glycoprotein 6-alpha-L-fucosyltransferase: 103252886, 103260912, 103263350.
* (Gal)1 (GlcNAc)3 (LFuc)1 (Man)3 (Asn)1 => (Gal)1 (GlcNAc)2 (LFuc)1 (Man)3 (Asn)1. G13057 + H2O <=> N-Acetyl-D-glucosamine + G13058 (R09323, EC 3.2.1.52). Catalysed by hexosaminidase: HEXD (103253914).
* UDP-N-acetyl-D-glucosamine + N-Acetyl-D-glucosaminyldiphosphodolichol <=> UDP + N,N'-Chitobiosyldiphosphodolichol (R05970, EC 2.4.1.141). Catalysed by beta-1,4-N-acetylglucosaminyltransferase: 103271038, 103271039; beta-1,4-N-acetylglucosaminyltransferase: ALG14 (103260310).
* GDP-D-mannose + N,N'-Chitobiosyldiphosphodolichol <=> GDP + G00003 (R05972, EC 2.4.1.142). Catalysed by beta-1,4-mannosyltransferase: ALG1 (103255713).
* GDP-D-mannose + G00003 <=> GDP + G00004 (R05973, EC 2.4.1.132). Catalysed by alpha-1,3/alpha-1,6-mannosyltransferase: ALG2 (103253383).
* UDP-N-acetyl-D-glucosamine + G00015 <=> UDP + G00020 (R05987, EC 2.4.1.145). Catalysed by alpha-1,3-mannosylglycoprotein beta-1,4-N-acetylglucosaminyltransferase A/B: MGAT4D (103257182), MGAT4A (103268468).
* G00005 + GDP-D-mannose <=> G10526 + GDP (R06127, EC 2.4.1.131). Catalysed by alpha-1,2-mannosyltransferase: ALG11 (103274874).
* G10526 + GDP-D-mannose <=> G00006 + GDP (R06128, EC 2.4.1.131). Catalysed by alpha-1,2-mannosyltransferase: ALG11.
* GDP-D-mannose + G00004 <=> GDP + G00005 (R06238, EC 2.4.1.257). Catalysed by alpha-1,3/alpha-1,6-mannosyltransferase: ALG2.
* Dolichyl phosphate D-mannose + G00006 <=> Dolichyl phosphate + G10595 (R06258, EC 2.4.1.258). Catalysed by alpha-1,3-mannosyltransferase: ALG3 (103265067).
* Dolichyl phosphate D-mannose + G10596 <=> Dolichyl phosphate + G10597 (R06260, EC 2.4.1.260). Catalysed by alpha-1,6-mannosyltransferase: ALG12 (103255319).
* Dolichyl phosphate D-mannose + G10597 <=> Dolichyl phosphate + G00007 (R06261, EC 2.4.1.261). Catalysed by alpha-1,2-mannosyltransferase: 103256337, 103268036.

## Interactions and regulation (reference wiring, genes placed by orthology)
* MAN1B1 is linked to MAN1A2/MAN1C1/103259417 [MAN1A_C] (relation type not given).
* MAN2A2/MAN2A1 is linked to MGAT2 (relation type not given).

## Other genes on the map
* ST3GAL3 (103260756): CMP-N-acetylneuraminate-beta-1,4-galactoside alpha-2,3-sialyltransferase [K00781; EC 2.4.3.6]
* B4GALNT3 (103266186): beta-1,4-N-acetylgalactosaminyltransferase 3 [K09656; EC 2.4.1.244]
* CHST8 (103256275): carbohydrate 4-sulfotransferase 8 [K09672; EC 2.8.2.-]
* CHST9 (103273314): carbohydrate 4-sulfotransferase 9 [K09673; EC 2.8.2.-]
* HEXB (103263244): beta-hexosaminidase subunit beta [K12373; EC 3.2.1.52]
* HEXA (103275453): beta-hexosaminidase subunit alpha isoform X1 [K12373; EC 3.2.1.52]
* MGAT4C (103257393): alpha-1,3-mannosyl-glycoprotein 4-beta-N-acetylglucosaminyltransferase C [K13748; EC 2.4.1.201, 2.4.1.145]

## Modules complete in this genome
* N-glycosylation by oligosaccharyltransferase (M00072)
